gala-series glycosphingolipids biosynthesis in Scytosiphon promiscuus
Subsystem of fwgem Scytosiphon promiscuus MALE, a genome-scale metabolic model of Scytosiphon promiscuus. It holds 4 reactions and 15 genes.

1. N-acylsphingosine galactosyltransferase
   a sphingosine ceramide + UDP-α-D-galactose → UDP + a β-D-galactosyl-N-acylsphingosine + H+  (cytosol)
   Genes: (S_promiscuus_M_contig60_16655_1) or (S_promiscuus_M_contig4_12726_1) or (S_promiscuus_M_contig6_16186_1 and S_promiscuus_M_contig6_16187_1)

2. RXN-18301
   3'-phosphoadenylyl-sulfate + a β-D-galactosyl-N-acylsphingosine → a galactosylceramide sulfate + adenosine 3',5'-bisphosphate + H+  (cytosol)
   Genes: (S_promiscuus_M_contig9_18910_1 and S_promiscuus_M_contig23_6634_1) or (S_promiscuus_M_contig25_7267_1) or (S_promiscuus_M_contig22_6396_1 and S_promiscuus_M_contig22_6389_1 and S_promiscuus_M_contig22_6388_1) or (S_promiscuus_M_contig22_6395_1) or (S_promiscuus_M_contig9_18910_1) or (S_promiscuus_M_contig12_1944_1) or (S_promiscuus_M_contig22_6395_1 and S_promiscuus_M_contig22_6396_1 and S_promiscuus_M_contig25_7267_1 and S_promiscuus_M_contig22_6388_1 and S_promiscuus_M_contig22_6389_1)

3. RXN-18302
   UDP-α-D-galactose + a β-D-galactosyl-N-acylsphingosine → H+ + a digalactosylceramide + UDP  (cytosol)
   Genes: (S_promiscuus_M_contig26_7743_1) or (S_promiscuus_M_contig6_16133_1) or (S_promiscuus_M_contig17_3917_1)

4. 3'-Phosphoadenylylsulfate:digalactosylceramide 3'-sulfotransferase
   3'-phosphoadenylyl-sulfate + a digalactosylceramide → a digalactosylceramide sulfate + adenosine 3',5'-bisphosphate + H+  (cytosol)
   Genes: (S_promiscuus_M_contig9_18910_1 and S_promiscuus_M_contig23_6634_1) or (S_promiscuus_M_contig25_7267_1) or (S_promiscuus_M_contig22_6396_1 and S_promiscuus_M_contig22_6389_1 and S_promiscuus_M_contig22_6388_1) or (S_promiscuus_M_contig22_6395_1) or (S_promiscuus_M_contig9_18910_1) or (S_promiscuus_M_contig12_1944_1) or (S_promiscuus_M_contig22_6395_1 and S_promiscuus_M_contig22_6396_1 and S_promiscuus_M_contig25_7267_1 and S_promiscuus_M_contig22_6388_1 and S_promiscuus_M_contig22_6389_1)